GRB2 events in ERBB2 signaling

Organism: Sus scrofa
Source: Reactome R-SSC-1963640

Inferred computationally, by protein orthology, from the curated human pathway; names of forms and residue numbers follow that pathway's proteins.

Parent pathway: Signaling by ERBB2

Steps in order:

(1) GRB2:SOS1 complex binds phosphorylated ERBB4:ERBB2 heterodimers
Inputs: GRB2-1:SOS1 [cytosol] + Phosphorylated ERBB2:ERBB4 heterodimers [plasma membrane]
Outputs: NRGs/EGFLs:p-ERBB4:p-ERBB2:GRB2:SOS1 [plasma membrane]
Where:
  GRB2-1:SOS1 = complex of SOS1, GRB2-1
  Phosphorylated ERBB2:ERBB4 heterodimers = any of Phosphorylated ERBB2:ERBB4cyt1 heterodimers, Phosphorylated ERBB2:ERBB4cyt2 heterodimers
  Phosphorylated ERBB2:ERBB4cyt1 heterodimers = any of NRGs/EGFLs:p-ERBB4cyt1:p-6Y-ERBB2, NRGs/EGFLs:p-ERBB4cyt1:p-7Y-ERBB2
  NRGs/EGFLs:p-ERBB4cyt1:p-6Y-ERBB2 = complex of NRGs/EGF-like ligands:p-ERBB4cyt1, p-6Y-ERBB2
  NRGs/EGF-like ligands:p-ERBB4cyt1 = complex of NRGs/EGF-like ligands, p-ERBB4cyt1
  NRGs/EGF-like ligands = any of EGF-like growth factors, NRG1/2/3/4
  EGF-like growth factors = any of BTC(32-111), EREG(63-108), HBEGF(63-148)
  NRG1/2/3/4 = any of NRG1, NRG2, NRG3
  p-ERBB4cyt1 = any of p-Y1056,Y1188,Y1242-ERBB4 JM-A CYT-1 isoform, p-Y1046,Y1178,Y1232-ERBB4 JM-B CYT-1 isoform
  p-Y1056,Y1188,Y1242-ERBB4 JM-A CYT-1 isoform: with O4'-phospho-L-tyrosine at 1056, O4'-phospho-L-tyrosine at 1188, O4'-phospho-L-tyrosine at 1242
  p-Y1046,Y1178,Y1232-ERBB4 JM-B CYT-1 isoform: with O4'-phospho-L-tyrosine at 1046, O4'-phospho-L-tyrosine at 1178, O4'-phospho-L-tyrosine at 1232
  p-6Y-ERBB2: with O4'-phospho-L-tyrosine at 1023, O4'-phospho-L-tyrosine at 1139, O4'-phospho-L-tyrosine at 1196, O4'-phospho-L-tyrosine at 1221, O4'-phospho-L-tyrosine at 1222, O4'-phospho-L-tyrosine at 1248
  NRGs/EGFLs:p-ERBB4cyt1:p-7Y-ERBB2 = complex of NRGs/EGF-like ligands:p-ERBB4cyt1, p-7Y-ERBB2
  p-7Y-ERBB2: with O4'-phospho-L-tyrosine at 1023, O4'-phospho-L-tyrosine at 1139, O4'-phospho-L-tyrosine at 1196, O4'-phospho-L-tyrosine at 1221, O4'-phospho-L-tyrosine at 1222, O4'-phospho-L-tyrosine at 1248, O4'-phospho-L-tyrosine at 877
  Phosphorylated ERBB2:ERBB4cyt2 heterodimers = any of NRGs/EGFLs:p-ERBB4cyt2:p-6Y-ERBB2, NRGs/EGFLs:p-ERBB4cyt2:p-7Y-ERBB2
  NRGs/EGFLs:p-ERBB4cyt2:p-6Y-ERBB2 = complex of NRGs/EGF-like ligands:p-ERBB4cyt2, p-6Y-ERBB2
  NRGs/EGF-like ligands:p-ERBB4cyt2 = complex of NRGs/EGF-like ligands, p-Y1172,Y1226-ERBB4 JM-A CYT-2 isoform
  p-Y1172,Y1226-ERBB4 JM-A CYT-2 isoform: with O4'-phospho-L-tyrosine at 1172, O4'-phospho-L-tyrosine at 1226
  NRGs/EGFLs:p-ERBB4cyt2:p-7Y-ERBB2 = complex of NRGs/EGF-like ligands:p-ERBB4cyt2, p-7Y-ERBB2
  NRGs/EGFLs:p-ERBB4:p-ERBB2:GRB2:SOS1 = complex of GRB2-1:SOS1, Phosphorylated ERBB2:ERBB4 heterodimers
References, PMID: 8622888
Follows, from another pathway: Trans-autophosphorylation of p-Y877-ERBB2 heterodimers (in Signaling by ERBB2); Trans-autophosphorylation of ERBB2 heterodimers (in Signaling by ERBB2)
Next: step 2
Leads on, in another pathway, to: RAS GEFs promote RAS nucleotide exchange (in RAF/MAP kinase cascade)

(2) RAS guanyl nucleotide exchange mediated by SOS1 bound to GRB2 in complex with phosphorylated ERBB4:ERBB2 heterodimers
Inputs: GTP [cytosol] + p21 RAS:GDP [plasma membrane]
Outputs: GDP [cytosol] + p21 RAS:GTP [plasma membrane]
Catalyst: NRGs/EGFLs:p-ERBB4:p-ERBB2:GRB2:SOS1 [plasma membrane], guanyl-nucleotide exchange factor activity
Where:
  p21 RAS:GDP = complex of GDP, mature p21 RAS
  mature p21 RAS = any of S-Farn-Me-PalmS KRAS4A, S-Farn-Me PalmS NRAS, S-Farn-Me-2xPalmS HRAS
  S-Farn-Me-PalmS KRAS4A: with S-farnesyl-L-cysteine methyl ester at 186, S-palmitoyl-L-cysteine at 180
  S-Farn-Me PalmS NRAS: with S-farnesyl-L-cysteine methyl ester at 186, S-palmitoyl-L-cysteine at 181
  S-Farn-Me-2xPalmS HRAS: with S-farnesyl-L-cysteine methyl ester at 186, S-palmitoyl-L-cysteine at 181, S-palmitoyl-L-cysteine at 184
  p21 RAS:GTP = complex of GTP, mature p21 RAS
References, PMID: 8622888

Participating genes (13): BTC, ERBB2, ERBB4, EREG, GRB2, HBEGF, HRAS, KRAS, NRAS, NRG1, NRG2, NRG3, SOS1